Pyrimidine degradation in Paenalkalicoccus suaedae M4U3P1

Genome GCF_006965545.2 (Bacilli); 6 of 7 orthologous groups present.

- SsuD, Pyrimidine monooxygenase RutA (COG2141; EC 1.14.99.46): FLK61_RS05995 (WP_176008600.1, 330 aa), FLK61_RS09505 (WP_176009233.1, 461 aa), FLK61_RS19210 (WP_176010951.1, 359 aa)
- PncA, Ureidoacrylate amidohydrolase (COG1335; EC 3.5.1.110): FLK61_RS09195 (WP_176009175.1, 185 aa)
- RidA, Enamine deaminase RidA (COG0251; EC 3.5.99.10): FLK61_RS18650 (WP_176010846.1, 126 aa)
- NfnB, Malonic semialdehyde reductase (COG0778; EC 1.1.1.298): FLK61_RS02830 (WP_249777664.1, 207 aa), FLK61_RS11650 (WP_176009628.1, 248 aa), FLK61_RS15750 (WP_176010319.1, 246 aa), FLK61_RS17620 (WP_176010659.1, 224 aa), FLK61_RS18795 (WP_176010873.1, 193 aa)
- RutF, NADH-flavin reductase (COG1853; EC 1.5.1.42): FLK61_RS03860 (WP_249777675.1, 187 aa), FLK61_RS05885 (WP_176008580.1, 202 aa), FLK61_RS09985 (WP_176009323.1, 164 aa)
- UraA, Xanthine/uracil permease (COG2233): FLK61_RS11170 (WP_176009537.1, 438 aa)
Not found in this genome: YdfG (COG4221)
